Virion - Flavivirus and Alphavirus - Sinocyclocheilus anshuiensis
KEGG pathway sanh03264
Organism: Sinocyclocheilus anshuiensis (Eukaryotes > Animals > Fishes > Cypriniformes)
The steps and any description are KEGG's general ones. This genome's genes are matched to them by orthology.
Class: Genetic Information Processing > Information processing in viruses

Genes
  107689305: tyrosine-protein kinase receptor TYRO3-like isoform X1 [K05116; EC 2.7.10.1]
  107693181: tyrosine-protein kinase receptor TYRO3 [K05116; EC 2.7.10.1]
  107703688: C-type lectin domain family 4 member L/M [K06563]
  phb (107661032): prohibitin [K17080]
  107689061: prohibitin-like [K17080]
  107655079: matrix-remodeling-associated protein 8-like [K24402]
